Agmatine biosynthesis in Phormidium tenue NIES-30

Class: Amine and polyamine biosynthesis. Proteins placed by automatic annotation (unreviewed entries).

Sub-pathway: agmatine from L-arginine
Step 1 of 1: arginine decarboxylase (EC 4.1.1.19). Genes: speA (NIES30_12650, A0A1U7J5E1)
  L-arginine + H(+) = agmatine + CO2 [RHEA:17641]
